D-alanine biosynthesis in Hyphomonas pacifica

Class: Amino-acid biosynthesis. Proteins placed by automatic annotation (unreviewed entries).

Sub-pathway: D-alanine from L-alanine
Step 1 of 1: alanine racemase (EC 5.1.1.1). Genes: HY3_16130 (A0A062TQ52), HY3_06105 (A0A062TY86)
  L-alanine = D-alanine [RHEA:20249]
